One subsystem of Gut microbiome atlas model msp_1484, a genome-scale metabolic model of unclassified Clostridiales 6 (metagenomic species pangenome msp_1484): 46 reactions.
The model file names no subsystems; reactions are grouped by the subsystem or pathway that their identifiers have in BiGG, VMH, KEGG or MetaCyc, so a group may be only a fragment of its pathway.

- H2O + UDP-glucose -> Glucose-1-phosphate + UMP in the cytosol. UDPglucose pyrophosphohydrolase (EC 3.6.1.8, 3.6.1.9, 3.6.1.45), no gene assigned.
- ATP + UMP <-> ADP + UDP in the cytosol. ATP:nucleoside-phosphate phosphotransferase (EC 2.7.4.4, 2.7.4.14, 2.7.4.22, 2.7.4.-), no gene assigned.
- H2O + UMP -> Phosphate + H+ + Uridine in the cytosol. Uridine 5'-monophosphate phosphohydrolase (EC 3.1.3.5, 3.1.3.5), no gene assigned.
- ATP + Uridine -> ADP + UMP in the cytosol. ATP:uridine 5'-phosphotransferase (EC 2.7.1.48), no gene assigned.
- H+ + Orotidylic acid <-> CO2 + UMP in the cytosol. Orotidine-5'-phosphate carboxy-lyase (EC 4.1.1.23), no gene assigned.
- UTP + Uridine -> UDP + UMP in the cytosol. UTP:uridine 5'-phosphotransferase (EC 2.7.1.48), no gene assigned.
- GTP + Uridine -> GDP + UMP in the cytosol. GTP:uridine 5'-phosphotransferase (EC 2.7.1.48), no gene assigned.
- ITP + Uridine -> IDP + UMP in the cytosol. ITP:uridine 5'-phosphotransferase (EC 2.7.1.48), no gene assigned.
- dGTP + Uridine -> UMP + dGDP in the cytosol. dGTP:uridine 5'-phosphotransferase (EC 2.7.1.48), no gene assigned.
- Uridine + dUTP -> UMP + dUDP in the cytosol. dUTP:uridine 5'-phosphotransferase (EC 2.7.1.48), no gene assigned.
- ATP + dUMP <-> ADP + dUDP in the cytosol. ATP:dTMP phosphotransferase (EC 2.7.4.4, 2.7.4.9), no gene assigned.
- H2O + CMP -> Phosphate + H+ + Cytidine in the cytosol. Cytidine-5'-monophosphate phosphohydrolase (EC 3.1.3.5, 3.1.3.5), no gene assigned.
- ATP + Cytidine -> ADP + CMP in the cytosol. ATP:cytidine 5'-phosphotransferase (EC 2.7.1.48), no gene assigned.
- UTP + Cytidine -> UDP + CMP in the cytosol. UTP:cytidine 5'-phosphotransferase (EC 2.7.1.48), no gene assigned.
- GTP + Cytidine -> GDP + CMP in the cytosol. GTP:cytidine 5'-phosphotransferase (EC 2.7.1.48), no gene assigned.
- ITP + Cytidine -> CMP + IDP in the cytosol. ITP:cytidine 5'-phosphotransferase (EC 2.7.1.48), no gene assigned.
- H2O + H+ + Cytidine -> NH3 + Uridine in the cytosol. Cytidine aminohydrolase (EC 3.5.4.5), no gene assigned.
- dGTP + Cytidine -> CMP + dGDP in the cytosol. dGTP:cytidine 5'-phosphotransferase (EC 2.7.1.48), no gene assigned.
- dUTP + Cytidine -> CMP + dUDP in the cytosol. dUTP:cytidine 5'-phosphotransferase (EC 2.7.1.48), no gene assigned.
- ATP + CMP <-> ADP + CDP in the cytosol. ATP:CMP phosphotransferase (EC 2.7.4.14), no gene assigned.
- ATP + NH3 + UTP <-> ADP + Phosphate + CTP + 2 H+ in the cytosol. UTP:ammonia ligase(ADP-forming) (EC 6.3.4.2), no gene assigned.
- H2O + CTP -> PPi + CMP in the cytosol. CTP pyrophosphohydrolase (EC 3.6.1.8), no gene assigned.
- H2O + ATP + L-Glutamine + UTP -> ADP + Phosphate + L-Glutamate + CTP + 2 H+ in the cytosol. UTP:ammonia ligase(ADP-forming) (EC 6.3.4.2), no gene assigned.
- H2O + 2 ATP + L-Glutamine + H2CO3 -> 2 ADP + Phosphate + L-Glutamate + H+ + Carbamoylphosphate in the cytosol. Carbon-dioxide:L-glutamine amido-ligase (ADP-forming, (EC 6.3.5.5), no gene assigned.
- L-Aspartate + Carbamoylphosphate -> Phosphate + 2 H+ + N-Carbamoyl-L-aspartate in the cytosol. Carbamoyl-phosphate:L-aspartate carbamoyltransferase (EC 2.1.3.2), no gene assigned.
- H2O + S-Dihydroorotate <-> H+ + N-Carbamoyl-L-aspartate in the cytosol. (S)-Dihydroorotate amidohydrolase (EC 3.5.2.3), no gene assigned.
- H2O + UTP -> PPi + UMP in the cytosol. Uridine triphosphate pyrophosphohydrolase (EC 3.6.1.8, 3.6.1.19), no gene assigned.
- H2O + H+ + Cytosine -> NH3 + Uracil in the cytosol. Cytosine aminohydrolase (EC 3.5.4.1), no gene assigned.
- Uracil + PRPP -> PPi + UMP in the cytosol. UMP:pyrophosphate phosphoribosyltransferase (EC 2.4.2.9), no gene assigned.
- Phosphate + H+ + Deoxyuridine <-> Uracil + deoxyribose-1-phosphate in the cytosol. deoxyuridine:orthophosphate 2-deoxy-D-ribosyltransferase (EC 2.4.2.1, 2.4.2.4, 2.4.2.23, 2.4.2.2), no gene assigned.
- H2O + H+ + 5-Methylcytosine -> NH3 + Thymine in the cytosol. 5-Methylcytosine aminohydrolase (EC 3.5.4.1), no gene assigned.
- NADH + H+ + Orotate -> NAD + S-Dihydroorotate in the cytosol. (S)-Dihydroorotate:(acceptor) oxidoreductase (EC 1.3.1.14, 1.3.99.11, 1.3.3.2), no gene assigned.
- PRPP + Orotate -> PPi + Orotidylic acid in the cytosol. Orotidine-5'-phosphate:pyrophosphate phosphoribosyltransferase (EC 2.4.2.10), no gene assigned.
- ATP + dTMP <-> ADP + dTDP in the cytosol. ATP:dTMP phosphotransferase (EC 2.7.4.12, 2.7.4.9), no gene assigned.
- H2O + Hydrouracil -> H+ + 3-Ureidopropanoate in the cytosol. 5,6-Dihydrouracil amidohydrolase (EC 3.5.2.2), no gene assigned.
- H2O + H+ + Deoxycytidine -> NH3 + Deoxyuridine in the cytosol. Deoxycytidine aminohydrolase (EC 3.5.4.14, 3.5.4.5), no gene assigned.
- ATP + Deoxyuridine -> ADP + dUMP in the cytosol. ATP:deoxyuridine 5'-phosphotransferase (EC 2.7.1.21), no gene assigned.
- H2O + dUMP -> Phosphate + H+ + Deoxyuridine in the cytosol. 5'-nucleotidase (dUMP) (EC 3.1.3.5, 3.1.3.5), no gene assigned.
- H2O + Dihydrothymine -> H+ + 3-Ureidoisobutyrate in the cytosol. 5,6-Dihydrothymine amidohydrolase (EC 3.5.2.2), no gene assigned.
- H2O + 2',3'-Cyclic UMP -> 3'-UMP in the cytosol. 2',3'-Cyclic UMP 3'-nucleotidohydrolase (EC 3.1.4.16), no gene assigned.
- H2O + 3'-UMP -> Phosphate + H+ + Uridine in the cytosol. Uridine 3'-monophosphate phosphohydrolase (EC 3.1.3.6), no gene assigned.
- H2O + 2',3'-Cyclic CMP -> 3'-CMP in the cytosol. 2',3'-Cyclic CMP 3'-nucleotidohydrolase (EC 3.1.4.16), no gene assigned.
- H2O + 3'-CMP -> Phosphate + H+ + Cytidine in the cytosol. Cytidine 3'-phosphate phosphohydrolase (EC 3.1.3.6), no gene assigned.
- UTP + trdrd -> H2O + dUTP + trdox in the cytosol. Ribonucleotide reductase: UTP (EC 1.17.4.2), no gene assigned.
- H2O + dUTP -> PPi + dUMP in the cytosol. dUTP nucleotidohydrolase (EC 3.6.1.19, 3.6.1.23), no gene assigned.
- NADP + trdrd -> NADPH + H+ + trdox in the cytosol. TRDR (EC 1.6.4.5, 1.8.1.9), no gene assigned.

Subsystem: Pyrimidine metabolism